Prevotella sp. E9-3

Carbohydrate-active enzymes of this genome, by CAZy family (locus or protein name [GenBank protein]).
Taxonomy ID: 2913621
Lineage: cellular organisms; Bacteria; Pseudomonadati; FCB group; Bacteroidota/Chlorobiota group; Bacteroidota; Bacteroidia; Bacteroidales; Prevotellaceae; Prevotella; unclassified Prevotella
Glycoside Hydrolases (GH) in 104 proteins; GlycosylTransferases (GT) in 72 proteins; Polysaccharide Lyases (PL) in 7 proteins; Carbohydrate Esterases (CE) in 5 proteins; Carbohydrate-Binding Modules (CBM) in 19 proteins

GH2 (8): L6475_03885 [UKK49111.1]; L6475_03570 [UKK49051.1]; L6475_05535 [UKK49400.1]; L6475_00640 [UKK48505.1]; L6475_05870 [UKK49457.1]; L6475_04990 [UKK49305.1]; L6475_11530 [UKK47836.1]; L6475_12780 [UKK48067.1]
GH2+GH78 (1): L6475_03510 [UKK49658.1]
GH3 (1): L6475_02580 [UKK48876.1]
GH10 (1): L6475_00175 [UKK48418.1]
GH13 (5): L6475_03285 [UKK49002.1]; L6475_05130 [UKK49332.1]; L6475_03225 [UKK48992.1]; L6475_03230 [UKK48993.1]; L6475_03280 (PulA) [UKK49656.1]
GH16 (2): L6475_11660 [UKK49727.1]; L6475_12125 [UKK47945.1]
GH23 (1): L6475_08310 [UKK47233.1]
GH23+CBM50 (1): L6475_11020 [UKK49723.1]
GH25 (3): L6475_08350 [UKK47241.1]; L6475_04785 [UKK49670.1]; L6475_07895 [UKK47156.1]
GH26 (1): L6475_05890 [UKK49461.1]
GH27+CBM35 (1): L6475_03955 [UKK49122.1]
GH27+CBM51+CBM51 (1): L6475_00195 [UKK48422.1]
GH28 (2): L6475_04435 [UKK49213.1]; L6475_11525 [UKK49726.1]
GH29 (1): L6475_12545 [UKK48021.1]
GH31 (5): L6475_03945 [UKK49120.1]; L6475_04045 [UKK49139.1]; L6475_03930 [UKK49117.1]; L6475_03430 [UKK49026.1]; L6475_03985 [UKK49128.1]
GH32 (2): L6475_13440 [UKK48191.1]; L6475_13470 [UKK48197.1]
GH35 (1): L6475_04985 [UKK49304.1]
GH35+CBM32 (1): L6475_13855 [UKK49739.1]
GH38 (1): L6475_03500 [UKK49038.1]
GH42 (1): L6475_13955 (fragment) [UKK49741.1]
GH43 (13): L6475_01645 [UKK48696.1]; L6475_01640 [UKK49646.1]; L6475_03810 (fragment) [UKK49097.1]; L6475_03900 [UKK49662.1]; L6475_06100 [UKK49502.1]; L6475_11865 [UKK47900.1]; L6475_04165 [UKK49162.1]; L6475_00435 [UKK48468.1]; L6475_03875 [UKK49660.1]; L6475_00750 [UKK48526.1]; L6475_03090 [UKK48965.1]; L6475_03920 [UKK49115.1]; L6475_13310 [UKK48166.1]
GH43+CBM66+CBM66 (1): L6475_02530 [UKK48868.1]
GH43+CBM91 (2): L6475_08450 [UKK47258.1]; L6475_06930 [UKK49694.1]
GH51 (4): L6475_10930 [UKK47724.1]; L6475_14335 [UKK48355.1]; L6475_01635 [UKK48695.1]; L6475_00760 [UKK48528.1]
GH53 (2): L6475_00370 [UKK48455.1]; L6475_02495 [UKK48862.1]
GH57 (1): L6475_03470 [UKK49032.1]
GH73+CBM50 (1): L6475_06510 [UKK49579.1]
GH76 (3): L6475_03770 [UKK49089.1]; L6475_13160 [UKK48136.1]; L6475_03775 [UKK49090.1]
GH78 (3): L6475_02535 [UKK48869.1]; L6475_14345 [UKK48357.1]; L6475_13340 [UKK49735.1]
GH92 (7): L6475_04035 [UKK49137.1]; L6475_11995 [UKK47921.1]; L6475_03780 [UKK49091.1]; L6475_04025 [UKK49135.1]; L6475_02935 [UKK48937.1]; L6475_03505 [UKK49039.1]; L6475_04030 [UKK49136.1]
GH97 (3): L6475_04005 [UKK49132.1]; L6475_11490 [UKK47830.1]; L6475_03270 [UKK49000.1]
GH105 (2): L6475_05250 [UKK49352.1]; L6475_04235 [UKK49174.1]
GH106 (4): L6475_06580 [UKK49592.1]; L6475_07445 (fragment) [UKK47077.1]; L6475_13715 [UKK48242.1]; L6475_03195 [UKK48986.1]
GH115 (3): L6475_10815 [UKK47702.1]; L6475_02755 [UKK49653.1]; L6475_03835 [UKK49102.1]
GH125 (1): L6475_03890 [UKK49661.1]
GH127 (1): L6475_04215 [UKK49665.1]
GH128 (2): L6475_14355 [UKK48359.1]; L6475_04100 [UKK49149.1]
GH130 (1): L6475_04040 [UKK49138.1]
GH133 (1): L6475_03460 [UKK49030.1]
GH146 (1): L6475_04135 [UKK49156.1]
GH154 (1): L6475_00445 [UKK48470.1]
GH182 (1): L6475_13165 [UKK48137.1]
GT1 (2): L6475_05885 (fragment) [UKK49460.1]; L6475_05880 (fragment) [UKK49459.1]
GT2 (31): L6475_03705 [UKK49076.1]; L6475_05215 [UKK49674.1]; L6475_04470 [UKK49218.1]; L6475_04675 [UKK49667.1]; L6475_13020 [UKK48109.1]; L6475_06360 [UKK49549.1]; L6475_01295 [UKK48628.1]; L6475_12130 [UKK47946.1]; L6475_09715 [UKK47497.1]; L6475_10240 [UKK47597.1]; L6475_05230 [UKK49348.1]; L6475_04220 [UKK49171.1]; L6475_05205 [UKK49344.1]; L6475_05185 [UKK49340.1]; L6475_09735 [UKK47501.1]; L6475_03665 [UKK49069.1]; L6475_08500 [UKK47266.1]; L6475_00540 [UKK48486.1]; L6475_01255 [UKK48621.1]; L6475_01310 [UKK48631.1]; L6475_03710 [UKK49077.1]; L6475_05200 [UKK49343.1]; L6475_03690 [UKK49073.1]; L6475_03675 [UKK49071.1]; L6475_09725 [UKK47499.1]; L6475_00545 [UKK48487.1]; L6475_12120 [UKK47944.1]; L6475_03725 [UKK49080.1]; L6475_13835 [UKK48263.1]; L6475_01265 [UKK48623.1]; L6475_01475 [UKK48664.1]
GT2+GT4 (1): L6475_01260 [UKK48622.1]
GT3 (1): L6475_06275 [UKK49533.1]
GT4 (18): L6475_04670 [UKK49258.1]; L6475_01320 [UKK48633.1]; L6475_12055 [UKK47933.1]; L6475_03695 [UKK49074.1]; L6475_05915 [UKK49466.1]; L6475_09685 [UKK47491.1]; L6475_09675 [UKK47489.1]; L6475_04650 [UKK49254.1]; L6475_10255 [UKK47600.1]; L6475_12105 [UKK47942.1]; L6475_10280 [UKK47605.1]; L6475_05905 [UKK49464.1]; L6475_13015 [UKK48108.1]; L6475_09700 [UKK47494.1]; L6475_03465 [UKK49031.1]; L6475_00525 [UKK48483.1]; L6475_04665 [UKK49257.1]; L6475_03660 [UKK49068.1]
GT4+GT4 (1): L6475_01250 [UKK48620.1]
GT5 (1): L6475_04865 (fragment) [UKK49285.1]
GT14 (1): L6475_09720 [UKK47498.1]
GT19 (1): L6475_11645 (LpxB) [UKK47858.1]
GT26 (1): L6475_10225 [UKK47594.1]
GT28 (1): L6475_02155 (MurG) [UKK48796.1]
GT30 (1): L6475_12025 [UKK47927.1]
GT35 (1): L6475_06280 (GlgP) [UKK49534.1]
GT51 (3): L6475_08280 (MtgA) [UKK47227.1]; L6475_06735 [UKK49621.1]; L6475_07350 [UKK47060.1]
GT119 (2): L6475_10900 (RodA) [UKK47718.1]; L6475_02160 [UKK48797.1]
GT129 (1): L6475_00530 [UKK48484.1]
GTnc (4): L6475_00055 [UKK48395.1]; L6475_12110 [UKK47943.1]; L6475_04910 [UKK49294.1]; L6475_09690 [UKK47492.1]
PL1 (1): L6475_12580 [UKK48028.1]
PL11 (6): L6475_11495 [UKK47831.1]; L6475_12715 [UKK48055.1]; L6475_03550 [UKK49047.1]; L6475_13030 [UKK48111.1]; L6475_01355 [UKK48640.1]; L6475_02750 [UKK48905.1]
CE4 (1): L6475_11730 [UKK47874.1]
CE11 (1): L6475_07335 [UKK47057.1]
CE12 (1): L6475_06585 [UKK49593.1]
CE12+CE12 (1): L6475_13190 [UKK48142.1]
CE20 (1): L6475_03545 [UKK49046.1]
CBM13 (1): L6475_04445 [UKK49214.1]
CBM26 (1): L6475_10995 [UKK47736.1]
CBM32 (1): L6475_04320 [UKK49191.1]
CBM32+GH38 (1): L6475_04010 [UKK49663.1]
CBM48+GH13 (1): L6475_05375 [UKK49374.1]
CBM50 (1): L6475_02325 [UKK48830.1]
CBM61+GH29 (1): L6475_14475 [UKK48383.1]
CBM72 (1): L6475_00700 [UKK48516.1]
CBMnc (1): L6475_13315 [UKK48167.1]
CBMnc+CBMnc+GH77 (1): L6475_04845 [UKK49282.1]
CBMnc+GH77 (1): L6475_03265 [UKK48999.1]